Vitamin B6 metabolism in unclassified Prevotella (metagenomic species pangenome msp_0599)
Subsystem of Gut microbiome atlas model msp_0599, a genome-scale metabolic model of unclassified Prevotella (metagenomic species pangenome msp_0599). It holds 6 reactions.
The model file names no subsystems; reactions are grouped by the subsystem or pathway that their identifiers have in BiGG, VMH, KEGG or MetaCyc, so a group may be only a fragment of its pathway.

reaction | equation | compartment | EC | gene rule | PMID
ATP:pyridoxal 5'-phosphotransferase | ATP + Pyridoxal => ADP + Pyridoxal phosphate | cytosol | 2.7.1.35 | - | -
Pyridoxine:NADP+ 4-oxidoreductase | NADPH + H+ + Pyridoxal => NADP + Pyridoxol | cytosol | 1.1.1.65 | - | -
O-Phospho-4-hydroxy-L-threonine:2-oxoglutarate aminotransferase | 2-Oxoglutarate + 4-(Phosphonooxy)-threonine <=> L-Glutamate + 2-Oxo-3-hydroxy-4-phosphobutanoate | cytosol | 2.6.1.52 | - | -
O-Phospho-4-hydroxy-L-threonine phospho-lyase (adding water) | H2O + 4-(Phosphonooxy)-threonine => Phosphate + H+ + 4-Hydroxy-L-threonine | cytosol | 4.2.3.1 | - | -
NAD-dependent threonine 4-phosphate dehydrogenase | NAD + 4-(Phosphonooxy)-threonine <=> NADH + H+ + 2-Amino-3-oxo-4-phosphonooxybutyrate | cytosol | 1.1.1.262 | - | -
rxn05116 | H+ + 2-Amino-3-oxo-4-phosphonooxybutyrate => CO2 + 3-Amino-2-oxopropyl phosphate | cytosol | - | - | -